Organism: Eurystomus gularis. Proteins placed by automatic annotation (unreviewed entries).

Sub-pathway: myo-inositol from D-glucose 6-phosphate
Step 1 of 2: inositol-3-phosphate synthase (EC 5.5.1.4). Genes: Isyna1a (EURGUL_R14482, A0A7L4DVH6)
  D-glucose 6-phosphate = 1D-myo-inositol 3-phosphate [RHEA:10716]
Step 2 of 2: inositol-phosphate phosphatase (EC 3.1.3.25). Genes: Impa2 (EURGUL_R10446, A0A7L4DCW4)
  a myo-inositol phosphate + H2O = myo-inositol + phosphate [RHEA:24056]

Not placed at a step:
Other members. Genes: Impa1 (EURGUL_R01752, A0A7L4CS55)

Pathway: myo-inositol biosynthesis (polyol metabolism) in Eurystomus gularis.
